# Propanoate metabolism - Candidatus Erwinia haradaeae
KEGG pathway ehd00640
Organism: Candidatus Erwinia haradaeae (Prokaryotes > Bacteria > Enterobacteria > Erwinia)
Genes are placed on KEGG's reference pathway by orthology. The organism may not use every step.
Class: Metabolism > Carbohydrate metabolism

## Reactions
  (Z)-But-2-ene-1,2,3-tricarboxylate <=> (2S,3R)-3-Hydroxybutane-1,2,3-tricarboxylate. (2S,3R)-3-Hydroxybutane-1,2,3-tricarboxylate <=> (Z)-But-2-ene-1,2,3-tricarboxylate + H2O (R04425, EC 4.2.1.99). Catalysed by aconitate hydratase 2 / 2-methylisocitrate dehydratase: acnB (ERCIPSTX3056_361).
  Propanoyl phosphate <=> Propanoyl-CoA. Propanoyl-CoA + Orthophosphate <=> Propanoyl phosphate + CoA (R00921, EC 2.3.1.8). Catalysed by phosphate acetyltransferase: pta (ERCIPSTX3056_109).
  Enzyme N6-(dihydrolipoyl)lysine => Enzyme N6-(lipoyl)lysine. Enzyme N6-(dihydrolipoyl)lysine + NAD+ <=> Enzyme N6-(lipoyl)lysine + NADH + H+ (R07618, EC 1.8.1.4). Catalysed by dihydrolipoyl dehydrogenase: lpdA (ERCIPSTX3056_306).
  Propanoate <=> Propanoyl phosphate. ATP + Propanoate <=> ADP + Propanoyl phosphate (R01353, EC 2.7.2.1). Catalysed by acetate kinase: ackA (ERCIPSTX3056_110).
  Acetyl-CoA => Malonyl-CoA. ATP + Acetyl-CoA + HCO3- <=> ADP + Orthophosphate + Malonyl-CoA (R00742, EC 6.4.1.2). Catalysed by acetyl-CoA carboxylase, biotin carboxylase subunit: accC (ERCIPSTX3056_343); acetyl-CoA carboxylase carboxyl transferase subunit alpha: accA (ERCIPSTX3056_199); acetyl-CoA carboxylase carboxyl transferase subunit beta: accD (ERCIPSTX3056_363); acetyl-CoA carboxylase biotin carboxyl carrier protein: accB (ERCIPSTX3056_342).
